Lysine degradation - Chryseobacterium scophthalmum
KEGG pathway csco00310
Organism: Chryseobacterium scophthalmum (Prokaryotes > Bacteria > Bacteroidota > Chryseobacterium)
The steps and any description are KEGG's general ones. This genome's genes are matched to them by orthology.
Only part of this genome's gene assignments is listed here.
Class: Metabolism > Amino acid metabolism

[Reactions]
5-Oxopentanoate <=> Glutarate. 5-Oxopentanoate + NAD+ + H2O <=> Glutarate + NADH + H+ (R02401, EC 1.2.1.20). Catalysed by succinate-semialdehyde dehydrogenase / glutarate-semialdehyde dehydrogenase: ACLB9Y_00760.
Glutaryl-CoA => Crotonoyl-CoA. Glutaryl-CoA + Electron-transferring flavoprotein <=> Crotonoyl-CoA + Reduced electron-transferring flavoprotein + CO2 (R02488, EC 1.3.8.6). Catalysed by glutaryl-CoA dehydrogenase: ACLB9Y_08175, ACLB9Y_18990.
Acetoacetyl-CoA => Acetyl-CoA. 2 Acetyl-CoA <=> CoA + Acetoacetyl-CoA (R00238, EC 2.3.1.9). Catalysed by acetyl-CoA C-acetyltransferase: ACLB9Y_06590.
[Dihydrolipoyllysine-residue succinyltransferase] S-glutaryldihydrolipoyllysine => Glutaryl-CoA. Glutaryl-CoA + Enzyme N6-(dihydrolipoyl)lysine <=> CoA + [Dihydrolipoyllysine-residue succinyltransferase] S-glutaryldihydrolipoyllysine (R02571, EC 2.3.1.61). Catalysed by 2-oxoglutarate dehydrogenase E2 component (dihydrolipoamide succinyltransferase): odhB (ACLB9Y_06290), ACLB9Y_06405.
Enzyme N6-(dihydrolipoyl)lysine => Enzyme N6-(lipoyl)lysine. Enzyme N6-(dihydrolipoyl)lysine + NAD+ <=> Enzyme N6-(lipoyl)lysine + NADH + H+ (R07618, EC 1.8.1.4). Catalysed by dihydrolipoyl dehydrogenase: lpdA (ACLB9Y_04475), lpdA (ACLB9Y_05980).
4-Trimethylammoniobutanal => 4-Trimethylammoniobutanoate. 4-Trimethylammoniobutanal + NAD+ + H2O <=> 4-Trimethylammoniobutanoate + NADH + H+ (R03283, EC 1.2.1.3). Catalysed by aldehyde dehydrogenase (NAD+): ACLB9Y_06320.
